A KEGG organism pathway
Organism: Fusarium venenatum (Eukaryotes > Fungi > Ascomycetes > Sordariomycetes)
The steps and any description are KEGG's general ones. This genome's genes are matched to them by orthology.

Reactions:
* O-1-Alk-1-enyl-2-acyl-sn-glycero-3-phosphoethanolamine => 1-(1-Alkenyl)-sn-glycero-3-phosphoethanolamine. O-1-Alk-1-enyl-2-acyl-sn-glycero-3-phosphoethanolamine + H2O <=> 1-(1-Alkenyl)-sn-glycero-3-phosphoethanolamine + Carboxylate (R07379, EC 3.1.1.4). Catalysed by TAG lipase / steryl ester hydrolase / phospholipase A2 / LPA acyltransferase: FVRRES_12383; cytosolic phospholipase A2: FVRRES_02338, FVRRES_06098.
* O-1-Alk-1-enyl-2-acyl-sn-glycero-3-phosphoethanolamine <=> 1-Alkenyl-2-acylglycerol. O-1-Alk-1-enyl-2-acyl-sn-glycero-3-phosphoethanolamine + CMP <=> 1-Alkenyl-2-acylglycerol + CDP-ethanolamine (R07384, EC 2.7.8.1). Catalysed by ethanolaminephosphotransferase: FVRRES_05346, FVRRES_13344.
* O-1-Alk-1-enyl-2-acyl-sn-glycero-3-phosphoethanolamine => 2-Acyl-1-(1-alkenyl)-sn-glycero-3-phosphate. O-1-Alk-1-enyl-2-acyl-sn-glycero-3-phosphoethanolamine + H2O <=> 2-Acyl-1-(1-alkenyl)-sn-glycero-3-phosphate + Ethanolamine (R07385, EC 3.1.4.4). Catalysed by phospholipase D1/2: FVRRES_02343, FVRRES_03318, FVRRES_09786.
* 2-Acetyl-1-alkyl-sn-glycero-3-phosphocholine => 1-Organyl-2-lyso-sn-glycero-3-phosphocholine. 2-Acetyl-1-alkyl-sn-glycero-3-phosphocholine + H2O <=> 1-Organyl-2-lyso-sn-glycero-3-phosphocholine + Acetate (R04452, EC 3.1.1.47). Catalysed by platelet-activating factor acetylhydrolase: FVRRES_00283, FVRRES_09517; platelet-activating factor acetylhydrolase IB subunit alpha: FVRRES_08472.
* 1-Organyl-2-lyso-sn-glycero-3-phosphocholine => 2-Acetyl-1-alkyl-sn-glycero-3-phosphocholine. Acetyl-CoA + 1-Organyl-2-lyso-sn-glycero-3-phosphocholine <=> CoA + 2-Acetyl-1-alkyl-sn-glycero-3-phosphocholine (R03437, EC 2.3.1.67). Catalysed by lysophospholipid acyltransferase: FVRRES_03029.
* 1-Radyl-2-acyl-sn-glycero-3-phosphocholine => 1-Organyl-2-lyso-sn-glycero-3-phosphocholine. 1-Radyl-2-acyl-sn-glycero-3-phosphocholine + H2O <=> 1-Organyl-2-lyso-sn-glycero-3-phosphocholine + Carboxylate (R07387, EC 3.1.1.4). Catalysed by TAG lipase / steryl ester hydrolase / phospholipase A2 / LPA acyltransferase: FVRRES_12383; cytosolic phospholipase A2: FVRRES_02338, FVRRES_06098.
* 1-Alkyl-2-acylglycerol => 1-Alkyl-2-acylglycerophosphoethanolamine. CDP-ethanolamine + 1-Alkyl-2-acylglycerol <=> CMP + 1-Alkyl-2-acylglycerophosphoethanolamine (R06364, EC 2.7.8.1). Catalysed by ethanolaminephosphotransferase: FVRRES_05346, FVRRES_13344.
* O-Alkylglycerone phosphate => 1-Alkyl-sn-glycero-3-phosphate. 1-Alkyl-sn-glycero-3-phosphate + NADP+ <=> O-Alkylglycerone phosphate + NADPH + H+ (R04360, EC 1.1.1.101). Catalysed by 1-acylglycerone phosphate reductase: FVRRES_02641.

This pathway is Ether lipid metabolism - Fusarium venenatum.
KEGG pathway fvn00565
Class: Metabolism > Lipid metabolism
